A KEGG organism pathway
Organism: Streptomyces cinereoruber (Prokaryotes > Bacteria > Actinomycetota > Streptomyces)
Projected from a reference pathway through KEGG orthologs, so not all of it need apply to this organism.

## Genes
- CP977_05985: D-alanyl-D-alanine dipeptidase [K08641; EC 3.4.13.22]
- CP977_24665: D-alanine--D-alanine ligase A [K01921; EC 6.3.2.4]
- CP977_20805: alanine racemase [K01775; EC 5.1.1.1]
- murF (CP977_09360): UDP-N-acetylmuramoyl-tripeptide--D-alanyl-D-alanine ligase [K01929; EC 6.3.2.10]
- CP977_09355: phospho-N-acetylmuramoyl-pentapeptide-transferase [K01000; EC 2.7.8.13]
- murG (CP977_09340): undecaprenyldiphospho-muramoylpentapeptide beta-N-acetylglucosaminyltransferase [K02563; EC 2.4.1.227]
- CP977_01820: hypothetical protein [K18353]
- CP977_10170: hypothetical protein [K18353]
- CP977_18970: endonuclease/exonuclease/phosphatase family protein [K18353]

This pathway is Vancomycin resistance - Streptomyces cinereoruber.
KEGG pathway scin01502
Class: Human Diseases > Drug resistance: antimicrobial

Vancomycin (VCM) is a glycopeptide antibiotic agent that inhibits the synthesis of peptidolgycan in the production of bacterial cell walls. It is active in most Gram-positive bacteria and acts by binding to the D-Ala-D-Ala C-terminus of pentapeptide, thus blocking the addition of subunits to the peptidoglycan backbone. The resistance to VCM was first described among enterococci in the late 1980s in Europe. Subsequently, vancomycin-resistant enteococci (VRE) have been observed in many countries. The genes encoding resistance are carried on plasmids that can tranfer themselves from cell to cell and on tranponsons that can jump from plamids to the chromosome. Up to now, at least six resistance operon types are characterized, namely VanA, VanB, VanC, VanD, VanE and VanG. The VanA and VanB operons are detected on plasmids or in the chromosome, whereas the rest are found in the chromosome. In addition, Streptomyces, which is non-pathogenic, non-glycopeptide-producing actinomycete, also shows high-level resistance to VCM. In Streptomyces, novel genes (vanK and vanJ) are characterized with no counterparts found in the resistance clusters of pathogenic bacteria. The expression of vancomycin resistance pathway is induced by the VanS-VanR two component system, and D-Ala-D-Lac or D-Ala-D-Ser dipsipeptides are formed in place of D-Ala-D-Ala dipeptide. Thus, VCM cannot bind to pentadepsipeptide[D-Lac] or pentadepsipeptide[D-Ser]. The D-Ala-D-Lac variation shows high levels of resistance to VCM, especially in VanA type, wheras the D-Ala-D-Ser variation shows low levels of resistance. The modified pepidoglycan can interact with cross-linking enzymes (PBPs), thus cell wall is successfully formed.
